Starch and sucrose metabolism - Rhizobium sp. Kim5
KEGG pathway rhk00500
Organism: Rhizobium sp. Kim5 (Prokaryotes > Bacteria > Alphaproteobacteria > Rhizobium)
The steps and any description are KEGG's general ones. This genome's genes are matched to them by orthology.
Class: Metabolism > Carbohydrate metabolism

Trehalose biosynthesis, D-glucose-1P => trehalose (module M00565, complete in this genome)
(1) D-Glucose 1-phosphate => ADP-glucose. ATP + D-Glucose 1-phosphate <=> Diphosphate + ADP-glucose (R00948, EC 2.7.7.27). Catalysed by glucose-1-phosphate adenylyltransferase: glgC (Kim5_CH03950).
(2) ADP-glucose => Amylose. ADP-glucose + Amylose <=> ADP + Amylose (R02421, EC 2.4.1.21). Catalysed by starch synthase: glgA (Kim5_CH03951).
(3) Amylose <=> Starch (R02110, EC 2.4.1.18). Catalysed by 1,4-alpha-glucan branching enzyme: glgB-1 (Kim5_CH03949), glgB-2 (Kim5_PC00264).
(4) Starch => Maltodextrin. Starch + n H2O <=> (n+1) Maltodextrin (R11261, EC 3.2.1.68). Catalysed by isoamylase: glgX-2 (Kim5_PB00200).
(5) Maltodextrin <=> 1-alpha-D-[(1->4)-alpha-D-Glucosyl](n-1)-alpha-D-glucopyranoside (R01824, EC 5.4.99.15). Catalysed by (1->4)-alpha-D-glucan 1-alpha-D-glucosylmutase: treY (Kim5_PB00008).
(6) 1-alpha-D-[(1->4)-alpha-D-Glucosyl](n-1)-alpha-D-glucopyranoside => alpha,alpha-Trehalose. 1-alpha-D-[(1->4)-alpha-D-Glucosyl](n-1)-alpha-D-glucopyranoside + H2O <=> alpha,alpha-Trehalose + Maltodextrin (R11256, EC 3.2.1.141). Catalysed by maltooligosyltrehalose trehalohydrolase: Kim5_CH03555, treZ (Kim5_PC00247).

Glycogen degradation, glycogen => glucose-6P (module M00855, complete in this genome)
(1) Starch => D-Glucose 1-phosphate. Starch + Orthophosphate <=> Amylose + D-Glucose 1-phosphate (R02111, EC 2.4.1.1). Catalysed by glycogen phosphorylase: glgP (Kim5_CH03948); 4-alpha-glucanotransferase: Kim5_PC00246; glycogen debranching enzyme: glgX-1 (Kim5_CH03953).
(2) D-Glucose 1-phosphate <=> D-Glucose 6-phosphate (R08639, EC 5.4.2.2). Catalysed by phosphoglucomutase: pgm (Kim5_CH03952).

Further reactions
D-Glucose 1-phosphate => UDP-glucose. UTP + D-Glucose 1-phosphate <=> Diphosphate + UDP-glucose (R00289, EC 2.7.7.9). Catalysed by UTP--glucose-1-phosphate uridylyltransferase: exoN (Kim5_CH03903).
D-Glucose => D-Glucose 6-phosphate. ATP + D-Glucose <=> ADP + D-Glucose 6-phosphate (R00299, EC 2.7.1.2). Catalysed by glucokinase: glk (Kim5_CH00190).
D-Glucose 6-phosphate <=> D-Fructose 6-phosphate (R00771, EC 5.3.1.9). Catalysed by glucose-6-phosphate isomerase: pgi (Kim5_CH00506).
UDP-glucose + D-Glucose 6-phosphate => alpha,alpha'-Trehalose 6-phosphate. UDP-glucose + alpha-D-Glucose 6-phosphate <=> UDP + alpha,alpha'-Trehalose 6-phosphate (R02737, EC 2.4.1.15). Catalysed by trehalose 6-phosphate synthase: otsA (Kim5_CH00505).
alpha,alpha'-Trehalose 6-phosphate => alpha,alpha-Trehalose. alpha,alpha'-Trehalose 6-phosphate + H2O <=> alpha,alpha-Trehalose + Orthophosphate (R02778, EC 3.1.3.12). Catalysed by trehalose 6-phosphate phosphatase: otsB (Kim5_PD00647).
alpha-Maltose 1-phosphate => Amylose. alpha-Maltose 1-phosphate + Amylose(n) <=> Orthophosphate + Amylose(n+2) (R09994, EC 2.4.99.16). Catalysed by starch synthase (maltosyl-transferring): glgE (Kim5_PC00266).
Cellobiose => D-Glucose. Cellobiose + H2O <=> 2 D-Glucose (R00306, EC 3.2.1.21). Catalysed by beta-glucosidase: bglS-1 (Kim5_PA00108), bglS-2 (Kim5_PC00483); beta-glucosidase: Kim5_CH04002.
Cellulose => Cellodextrin. Cellulose + H2O <=> Cellulose + Cellodextrin (R11307, EC 3.2.1.4). Catalysed by endoglucanase: Kim5_CH00246, Kim5_CH00077.
Cellodextrin => Cellobiose + D-Glucose. Cellodextrin + (n-2) H2O <=> (n-2) D-Glucose + Cellobiose (R02887, EC 3.2.1.21). Catalysed by beta-glucosidase: bglS-1, bglS-2; beta-glucosidase: Kim5_CH04002.
Cellodextrin <=> Cellobiose (R11308, EC 3.2.1.4). Catalysed by endoglucanase: Kim5_CH00246, Kim5_CH00077.
Starch => D-Glucose. Starch + H2O <=> D-Glucose + Starch (R01790, EC 3.2.1.3). Catalysed by glucoamylase: Kim5_PC00450.
Starch <=> Dextrin + Maltose (R02112, EC 3.2.1.1). Catalysed by maltose alpha-D-glucosyltransferase / alpha-amylase: treS-2 (Kim5_CH03558), treS-1 (Kim5_CH02395), Kim5_PC00265.
Maltose => D-Glucose. Maltose + H2O <=> 2 D-Glucose (R00028, EC 3.2.1.20). Catalysed by alpha-glucosidase: aglA (Kim5_CH00723), Kim5_CH03363.
Maltose <=> alpha,alpha-Trehalose (R01557, EC 5.4.99.16). Catalysed by maltose alpha-D-glucosyltransferase / alpha-amylase: treS-2, treS-1, Kim5_PC00265.
Maltose => D-Glucose + Amylose. Amylose + n D-Glucose <=> n Maltose (R05196, EC 2.4.1.25). Catalysed by 4-alpha-glucanotransferase: Kim5_PC00246.
Dextrin => D-Glucose. Dextrin + H2O <=> D-Glucose + Dextrin (R01791, EC 3.2.1.3). Catalysed by glucoamylase: Kim5_PC00450.
Maltodextrin => Maltose. Maltodextrin + H2O <=> Maltose (R11262, EC 3.2.1.1). Catalysed by maltose alpha-D-glucosyltransferase / alpha-amylase: treS-2, treS-1, Kim5_PC00265.
Sucrose => D-Glucose + D-Fructose. Sucrose + H2O <=> D-Fructose + D-Glucose (R00801, EC 3.2.1.20, 3.2.1.26). Catalysed by alpha-glucosidase: aglA, Kim5_CH03363; beta-fructofuranosidase: Kim5_PC00039, Kim5_PD00501.
D-Fructose => D-Fructose 6-phosphate. ATP + D-Fructose <=> ADP + D-Fructose 6-phosphate (R00760, EC 2.7.1.4). Catalysed by fructokinase: frk (Kim5_CH00503).
Sucrose 6-phosphate => D-Fructose + D-Glucose 6-phosphate. Sucrose 6-phosphate + H2O <=> D-Fructose + D-Glucose 6-phosphate (R03921, EC 3.2.1.26). Catalysed by beta-fructofuranosidase: Kim5_PC00039, Kim5_PD00501.
UDP-glucose => Cellulose. UDP-glucose + Cellulose <=> UDP + Cellulose (R02889, EC 2.4.1.12). Catalysed by cellulose synthase (UDP-forming): Kim5_CH01670.
beta-D-Glucoside => D-Glucose. beta-D-Glucoside + H2O <=> D-Glucose + ROH (R03527, EC 3.2.1.21). Catalysed by beta-glucosidase: bglS-1, bglS-2; beta-glucosidase: Kim5_CH04002.

Compounds on the reference map, across all species
UDP-glucose; D-Glucose; D-Fructose 6-phosphate; Sucrose; D-Glucose 6-phosphate; D-Fructose; D-Glucose 1-phosphate; Cellobiose; Maltose; Isomaltose; Starch; Dextran; GDP-glucose; ADP-glucose; CDP-glucose; beta-D-Glucose 1-phosphate; alpha,alpha'-Trehalose 6-phosphate; Amylose; Dextrin; Cellulose; beta-D-Glucoside; 1,3-beta-D-Glucan; Cyclomaltodextrin; alpha,alpha-Trehalose; alpha-D-Glucose 1,6-bisphosphate; Levanbiose; Cellodextrin; Maltodextrin; Sucrose 6'-phosphate; Maltose 6'-phosphate; (2,1-beta-D-Fructosyl)n; 6-Phospho-beta-D-glucosyl-(1,4)-D-glucose; 3-Ketosucrose; Levan; 1-alpha-D-[(1->4)-alpha-D-Glucosyl](n-1)-alpha-D-glucopyranoside; Sucrose 6-phosphate; alpha-Maltose 1-phosphate

Modules complete in this genome
Trehalose biosynthesis, D-glucose-1P => trehalose (M00565)
Glycogen degradation, glycogen => glucose-6P (M00855)
Glycogen biosynthesis, glucose-1P => glycogen/starch (M00854)

Related pathways
Glycolysis / Gluconeogenesis; Amino sugar and nucleotide sugar metabolism
